Histidine biosynthesis in Leeuwenhoekiella palythoae F5

Genome GCF_020310025.1 (Bacteroidota); 10 of 11 orthologous groups present.

- PrsA, Phosphoribosylpyrophosphate synthetase (COG0462; EC 2.7.6.1): LDL79_RS06095 (WP_072980558.1, 313 aa)
  D-ribose 5-phosphate + ATP = 5-phospho-alpha-D-ribose 1-diphosphate + AMP + H(+)
- HisG, ATP phosphoribosyltransferase (COG0040; EC 2.4.2.17): LDL79_RS16235 (WP_225598496.1, 286 aa)
  1-(5-phospho-beta-D-ribosyl)-ATP + diphosphate = 5-phospho-alpha-D-ribose 1-diphosphate + ATP
- HisI2, Phosphoribosyl-ATP pyrophosphohydrolase (COG0140; EC 3.6.1.31): LDL79_RS16190 (WP_225598487.1, 197 aa)
  1-(5-phospho-beta-D-ribosyl)-ATP + H2O = 1-(5-phospho-beta-D-ribosyl)-5'-AMP + diphosphate + H(+)
- HisI1, Phosphoribosyl-AMP cyclohydrolase (COG0139; EC 3.5.4.19): LDL79_RS16190 (WP_225598487.1, 197 aa)
  1-(5-phospho-beta-D-ribosyl)-5'-AMP + H2O = 1-(5-phospho-beta-D-ribosyl)-5-[(5-phospho-beta-D-ribosylamino)methylideneamino]imidazole-4-carboxamide
- HisA, Phosphoribosylformimino-5-aminoimidazole carboxamide ribonucleotide (ProFAR) isomerase (COG0106; EC 5.3.1.16): LDL79_RS16205 (WP_225598490.1, 256 aa)
  1-(5-phospho-beta-D-ribosyl)-5-[(5-phospho-beta-D-ribosylamino)methylideneamino]imidazole-4-carboxamide = 5-[(5-phospho-1-deoxy-D-ribulos-1-ylimino)methylamino]-1-(5-phospho-beta-D-ribosyl)imidazole-4-carboxamide
- HisF, Imidazole glycerol-phosphate, synthase subunit (COG0107; EC 4.3.2.10): LDL79_RS16195 (WP_225598488.1, 251 aa)
  5-[(5-phospho-1-deoxy-D-ribulos-1-ylimino)methylamino]-1-(5-phospho-beta-D-ribosyl)imidazole-4-carboxamide + L-glutamine = D-erythro-1-(imidazol-4-yl)glycerol 3-phosphate + 5-amino-1-(5-phospho-beta-D-ribosyl)imidazole-4-carboxamide + L-glutamate + H(+)
- HisH, Imidazole glycerol-phosphate synthase, glutamine amidotransferase subunit (COG0118; EC 4.3.2.10): LDL79_RS16215 (WP_225598492.1, 193 aa)
  5-[(5-phospho-1-deoxy-D-ribulos-1-ylimino)methylamino]-1-(5-phospho-beta-D-ribosyl)imidazole-4-carboxamide + L-glutamine = D-erythro-1-(imidazol-4-yl)glycerol 3-phosphate + 5-amino-1-(5-phospho-beta-D-ribosyl)imidazole-4-carboxamide + L-glutamate + H(+)
- HisB2, Imidazole glycerol-phosphate dehydratase (COG0131; EC 4.2.1.19): LDL79_RS16220 (WP_225598493.1, 385 aa)
  D-erythro-1-(imidazol-4-yl)glycerol 3-phosphate = 3-(imidazol-4-yl)-2-oxopropyl phosphate + H2O
- HisB1/GmhB, Histidinol phosphatase, HAD superfamily (COG0241; EC 3.1.3.15): LDL79_RS16220 (WP_225598493.1, 385 aa)
  L-histidinol phosphate + H2O = L-histidinol + phosphate
- HisD, Histidinol dehydrogenase (COG0141; EC 1.1.1.23): LDL79_RS16230 (WP_225598495.1, 430 aa)
  L-histidinol + 2 NAD(+) + H2O = L-histidine + 2 NADH + 3 H(+)
Not found in this genome: HIS2 (COG1387)
